Glycerol degradation via glycerol kinase pathway in Acanthisitta chloris

Class: Polyol metabolism. Proteins placed by automatic annotation (unreviewed entries).

Sub-pathway: sn-glycerol 3-phosphate from glycerol
Step 1 of 1: glycerol kinase (EC 2.7.1.30). Genes: N310_02078 (A0A091MIZ1)
  glycerol + ATP = sn-glycerol 3-phosphate + ADP + H(+) [RHEA:21644]

Not placed at a step:
Other members. Genes: N310_07844 (A0A091MS33)
